# Nitrogen metabolism - Sphingomonas panacisoli
KEGG pathway spai00910
Organism: Sphingomonas panacisoli (Prokaryotes > Bacteria > Alphaproteobacteria > Sphingomonas)
The steps and any description are KEGG's general ones. This genome's genes are matched to them by orthology.
Only part of this genome's gene assignments is listed here.
Class: Metabolism > Energy metabolism

[Reactions]
- Ammonia => L-Glutamine. ATP + L-Glutamate + Ammonia <=> ADP + Orthophosphate + L-Glutamine (R00253, EC 6.3.1.2). Catalysed by glutamine synthetase: glnA (FPZ24_02990).
- L-Glutamate <=> Ammonia. L-Glutamate + NAD+ + H2O <=> 2-Oxoglutarate + Ammonia + NADH + H+ (R00243, EC 1.4.1.2). Catalysed by glutamate dehydrogenase: FPZ24_13110.
- CO2 => HCO3-. HCO3- + H+ <=> CO2 + H2O (R10092, EC 4.2.1.1). Catalysed by carbonic anhydrase: FPZ24_08630, FPZ24_15120.
- 2-Nitropropane => Nitrite. Ethylnitronate + Oxygen + Reduced FMN <=> Acetaldehyde + Nitrite + FMN + H2O (R00025, EC 1.13.12.16). Catalysed by nitronate monooxygenase: FPZ24_03175, FPZ24_09210.
